Pathway: Glycosaminoglycan degradation - Cynara cardunculus var. scolymus (artichoke)
KEGG pathway ccav00531
Organism: Cynara cardunculus var. scolymus (artichoke) (Eukaryotes > Plants > Eudicots > Daisy family)
Projected from a reference pathway through KEGG orthologs, so not all of it need apply to this organism.
Class: Metabolism > Glycan biosynthesis and metabolism

Keratan sulfate degradation (module M00079, partly present)
1) Keratan sulfate => (Gal)2 (GlcNAc)2 (S)3. Reaction R07805. No gene is listed for this step.
2) (Gal)2 (GlcNAc)2 (S)3 => (Gal)2 (GlcNAc)2 (S)2. Reaction R07806. No gene is listed for this step.
3) (Gal)2 (GlcNAc)2 (S)2 => (Gal)1 (GlcNAc)2 (S)2. G01977 + H2O <=> G13073 + D-Galactose (R07807, EC 3.2.1.23). Catalysed by beta-galactosidase: 112510468.
4) (Gal)1 (GlcNAc)2 (S)2 => (Gal)1 (GlcNAc)2 (S)1. Reaction R07808. No gene is listed for this step.
5) (Gal)1 (GlcNAc)2 (S)1 => (Gal)1 (GlcNAc)1 (S)1. G13074 + H2O <=> G01391 + N-Acetyl-D-glucosamine (R07809, EC 3.2.1.52). Catalysed by hexosaminidase: 112505026, 112509685, 112523684, 112524892.
  Alternative to steps 4-5: (Gal)1 (GlcNAc)2 (S)2 => (Gal)1 (GlcNAc)1 (S)1. G13073 + H2O <=> G01391 + N-Acetyl-D-glucosamine 6-sulfate (R07810, EC 3.2.1.52). Catalysed by hexosaminidase: 112505026, 112509685, 112523684, 112524892.

Further reactions
  Heparan sulfate <=> (GlcA)2 (GlcN)1 (GlcNAc)1 (LIdoA)1 (S)4. Heparan sulfate + H2O <=> Heparan sulfate + G13034 (R07811, EC 3.2.1.166). Catalysed by heparanase: 112509880, 112507267, 112519873, 112520204, 112521617, 112511274, 112516687.
  (GlcA)2 (GlcN)1 (GlcNAc)1 (S)2 => (GlcA)2 (GlcNAc)2 (S)2. Acetyl-CoA + G13037 <=> CoA + G13038 (R07815, EC 2.3.1.78). Catalysed by heparan-alpha-glucosaminide N-acetyltransferase: 112504044, 112508228, 112506049, 112527557.
  (GlcA)2 (GlcNAc)2 (S)2 => (GlcA)2 (GlcNAc)1 (S)2. G13038 + H2O <=> G13039 + N-Acetyl-D-glucosamine (R07816, EC 3.2.1.50). Catalysed by alpha-N-acetylglucosaminidase: 112509468, 112522978.
